Pathway: Folate biosynthesis - Candidatus Nitrotoga sp. AM1P
KEGG pathway nim00790
Organism: Candidatus Nitrotoga sp. AM1P (Prokaryotes > Bacteria > Betaproteobacteria > Nitrotoga)
Genes are placed on KEGG's reference pathway by orthology. The organism may not use every step.
Class: Metabolism > Metabolism of cofactors and vitamins

## Tetrahydrofolate biosynthesis, GTP => THF (module M00126, complete in this genome)
Step 1: GTP => Formamidopyrimidine nucleoside triphosphate. GTP + H2O <=> Formamidopyrimidine nucleoside triphosphate (R00428, EC 3.5.4.16). Catalysed by GTP cyclohydrolase IA: folE (W01_23320); GTP cyclohydrolase IB: folE2 (W01_11420).
Step 2: Formamidopyrimidine nucleoside triphosphate => 2,5-Diaminopyrimidine nucleoside triphosphate. Formamidopyrimidine nucleoside triphosphate + H2O <=> 2,5-Diaminopyrimidine nucleoside triphosphate + Formate (R05046, EC 3.5.4.16). Catalysed by GTP cyclohydrolase IA: folE; GTP cyclohydrolase IB: folE2.
Step 3: 2,5-Diaminopyrimidine nucleoside triphosphate <=> 2,5-Diamino-6-(5'-triphosphoryl-3',4'-trihydroxy-2'-oxopentyl)-amino-4-oxopyrimidine (R05048, EC 3.5.4.16). Catalysed by GTP cyclohydrolase IA: folE; GTP cyclohydrolase IB: folE2.
Step 4: 2,5-Diamino-6-(5'-triphosphoryl-3',4'-trihydroxy-2'-oxopentyl)-amino-4-oxopyrimidine => 7,8-Dihydroneopterin 3'-triphosphate. 7,8-Dihydroneopterin 3'-triphosphate + H2O <=> 2,5-Diamino-6-(5'-triphosphoryl-3',4'-trihydroxy-2'-oxopentyl)-amino-4-oxopyrimidine (R04639, EC 3.5.4.16). Catalysed by GTP cyclohydrolase IA: folE; GTP cyclohydrolase IB: folE2.
Step 5: 7,8-Dihydroneopterin 3'-triphosphate => Dihydroneopterin phosphate. 7,8-Dihydroneopterin 3'-triphosphate + H2O <=> Dihydroneopterin phosphate + Diphosphate (R04638, EC 3.6.1.67). Catalysed by dihydroneopterin triphosphate diphosphatase: ntpA (W01_26270).
Step 6: Dihydroneopterin phosphate => 7,8-Dihydroneopterin. Reaction R04621. No gene is listed for this step.
Step 7: 7,8-Dihydroneopterin => 6-(Hydroxymethyl)-7,8-dihydropterin. 7,8-Dihydroneopterin <=> Glycolaldehyde + 6-(Hydroxymethyl)-7,8-dihydropterin (R03504, EC 4.1.2.25). Catalysed by 7,8-dihydroneopterin aldolase/epimerase/oxygenase: folB (W01_00950), W01_20630.
Step 8: 6-(Hydroxymethyl)-7,8-dihydropterin => 6-Hydroxymethyl-7,8-dihydropterin diphosphate. ATP + 6-(Hydroxymethyl)-7,8-dihydropterin <=> AMP + 6-Hydroxymethyl-7,8-dihydropterin diphosphate (R03503, EC 2.7.6.3). Catalysed by 2-amino-4-hydroxy-6-hydroxymethyldihydropteridine diphosphokinase: folK (W01_11730), W01_15220.
Step 9: From the product of step 7: 6-(Hydroxymethyl)-7,8-dihydropterin => Dihydropteroate. 6-(Hydroxymethyl)-7,8-dihydropterin + 4-Aminobenzoate <=> Dihydropteroate + H2O (R03066, EC 2.5.1.15). Catalysed by dihydropteroate synthase: folP (W01_24710).
Step 10: From the product of step 8: 6-Hydroxymethyl-7,8-dihydropterin diphosphate => Dihydropteroate. 6-Hydroxymethyl-7,8-dihydropterin diphosphate + 4-Aminobenzoate <=> Diphosphate + Dihydropteroate (R03067, EC 2.5.1.15). Catalysed by dihydropteroate synthase: folP.
Step 11: Dihydropteroate => Dihydrofolate. ATP + Dihydropteroate + L-Glutamate <=> ADP + Orthophosphate + Dihydrofolate (R02237, EC 6.3.2.12, 6.3.2.17). Catalysed by dihydrofolate synthase / folylpolyglutamate synthase: W01_25610.
Step 12: Dihydrofolate <=> Tetrahydrofolate. Tetrahydrofolate + NAD+ <=> Dihydrofolate + NADH + H+ (R00936, EC 1.5.1.3). Catalysed by dihydrofolate reductase: dfrA (W01_23650). Alternatively: Tetrahydrofolate + NADP+ <=> Dihydrofolate + NADPH + H+ (R00939, EC 1.5.1.3). Catalysed by dihydrofolate reductase: dfrA.

## PreQ1 biosynthesis, GTP => 7-Aminomethyl-7-deazaguanine (module M00988, complete in this genome)
Step 1: GTP => Formamidopyrimidine nucleoside triphosphate. Reaction R00428 (folE, folE2), as in step 1 of module M00126.
Step 2: Formamidopyrimidine nucleoside triphosphate => 2,5-Diaminopyrimidine nucleoside triphosphate. Reaction R05046 (folE, folE2), as in step 2 of module M00126.
Step 3: 2,5-Diaminopyrimidine nucleoside triphosphate => 2,5-Diamino-6-(5'-triphosphoryl-3',4'-trihydroxy-2'-oxopentyl)-amino-4-oxopyrimidine. Reaction R05048 (folE, folE2), as in step 3 of module M00126.
Step 4: 2,5-Diamino-6-(5'-triphosphoryl-3',4'-trihydroxy-2'-oxopentyl)-amino-4-oxopyrimidine => 7,8-Dihydroneopterin 3'-triphosphate. Reaction R04639 (folE, folE2), as in step 4 of module M00126.
Step 5: 7,8-Dihydroneopterin 3'-triphosphate => 6-Carboxy-5,6,7,8-tetrahydropterin. 7,8-Dihydroneopterin 3'-triphosphate + H2O <=> 6-Carboxy-5,6,7,8-tetrahydropterin + Acetaldehyde + Triphosphate (R09959, EC 4.1.2.50). Catalysed by 6-pyruvoyltetrahydropterin/6-carboxytetrahydropterin synthase: W01_14610.
Step 6: 6-Carboxy-5,6,7,8-tetrahydropterin => 7-Carboxy-7-carbaguanine. 6-Carboxy-5,6,7,8-tetrahydropterin <=> 7-Carboxy-7-carbaguanine + Ammonia (R10002, EC 4.3.99.3). Catalysed by 7-carboxy-7-deazaguanine synthase: queE (W01_25050).
Step 7: 7-Carboxy-7-carbaguanine => 7-Cyano-7-carbaguanine. 2 ATP + Ammonia + 7-Carboxy-7-carbaguanine <=> 2 AMP + 2 Diphosphate + 7-Cyano-7-carbaguanine (R09978, EC 6.3.4.20). Catalysed by 7-cyano-7-deazaguanine synthase: queC (W01_25060).
Step 8: 7-Cyano-7-carbaguanine => 7-Aminomethyl-7-carbaguanine. 7-Aminomethyl-7-carbaguanine + 2 NADP+ <=> 7-Cyano-7-carbaguanine + 2 NADPH + 2 H+ (R07605, EC 1.7.1.13). Catalysed by 7-cyano-7-deazaguanine reductase: W01_07200.

## Molybdenum cofactor biosynthesis, GTP => molybdenum cofactor (module M00880, complete in this genome)
Step 1: GTP => (8S)-3',8-Cyclo-7,8-dihydroguanosine 5'-triphosphate. GTP + S-Adenosyl-L-methionine + Reduced acceptor <=> (8S)-3',8-Cyclo-7,8-dihydroguanosine 5'-triphosphate + 5'-Deoxyadenosine + L-Methionine + Acceptor (R09394, EC 4.1.99.22). Catalysed by GTP 3',8-cyclase: moaA (W01_15570).
Step 2: (8S)-3',8-Cyclo-7,8-dihydroguanosine 5'-triphosphate => Precursor Z. (8S)-3',8-Cyclo-7,8-dihydroguanosine 5'-triphosphate + H2O <=> Precursor Z + Diphosphate (R11372, EC 4.6.1.17). Catalysed by cyclic pyranopterin monophosphate synthase: moaC (W01_08350).
Step 3: Precursor Z => Molybdopterin. Precursor Z + 2 Thiocarboxy-[sulfur-carrier protein] <=> Molybdopterin + 2 Sulfur-carrier protein (R09395, EC 2.8.1.12). Catalysed by molybdopterin synthase catalytic subunit: moaE (W01_08360).
Step 4: Molybdopterin => Adenylated molybdopterin. ATP + Molybdopterin <=> Diphosphate + Adenylated molybdopterin (R09726, EC 2.7.7.75). Catalysed by molybdopterin adenylyltransferase: mogA (W01_08340).
Step 5: Adenylated molybdopterin => Molybdoenzyme molybdenum cofactor. Adenylated molybdopterin + Molybdate <=> Molybdoenzyme molybdenum cofactor + AMP + H2O (R09735, EC 2.10.1.1). Catalysed by molybdopterin molybdotransferase: moeA (W01_15580).

## Further reactions
- GTP => 2,5-Diamino-6-(5-phospho-D-ribosylamino)pyrimidin-4(3H)-one. GTP + 4 H2O <=> Formate + 2,5-Diamino-6-(5-phospho-D-ribosylamino)pyrimidin-4(3H)-one + 2 Orthophosphate (R00425, EC 3.5.4.25). Catalysed by 3,4-dihydroxy 2-butanone 4-phosphate synthase / GTP cyclohydrolase II: ribB (W01_20550).
- 7,8-Dihydroneopterin 3'-triphosphate => 6-Pyruvoyltetrahydropterin. 7,8-Dihydroneopterin 3'-triphosphate <=> 6-Pyruvoyltetrahydropterin + Triphosphate (R04286, EC 4.2.3.12). Catalysed by 6-pyruvoyltetrahydropterin/6-carboxytetrahydropterin synthase: W01_14610.
- 7,8-Dihydroneopterin => 7,8-Dihydroxanthopterin. 7,8-Dihydroneopterin + Oxygen <=> 7,8-Dihydroxanthopterin + Formate + Glycolaldehyde (R11037, EC 1.13.11.81). Catalysed by 7,8-dihydroneopterin aldolase/epimerase/oxygenase: folB, W01_20630.
- 7,8-Dihydroneopterin <=> 7,8-Dihydromonapterin (R11073, EC 5.1.99.8). Catalysed by 7,8-dihydroneopterin aldolase/epimerase/oxygenase: folB, W01_20630.
- Dihydrofolate <=> Folate. Dihydrofolate + NAD+ <=> Folate + NADH + H+ (R02235, EC 1.5.1.3). Catalysed by dihydrofolate reductase: dfrA.
- Folate => Tetrahydrofolate. Tetrahydrofolate + 2 NAD+ <=> Folate + 2 NADH + 2 H+ (R00937, EC 1.5.1.3). Catalysed by dihydrofolate reductase: dfrA.
- Tetrahydrofolate <=> THF-L-glutamate. ATP + Tetrahydrofolate + L-Glutamate <=> ADP + Orthophosphate + THF-L-glutamate (R00942, EC 6.3.2.17). Catalysed by dihydrofolate synthase / folylpolyglutamate synthase: W01_25610.
- Folate => Tetrahydrofolate. Tetrahydrofolate + 2 NADP+ <=> Folate + 2 NADPH + 2 H+ (R00940, EC 1.5.1.3). Catalysed by dihydrofolate reductase: dfrA.
- Dihydrofolate <=> Folate. Dihydrofolate + NADP+ <=> Folate + NADPH + H+ (R02236, EC 1.5.1.3). Catalysed by dihydrofolate reductase: dfrA.
- 4a-Hydroxytetrahydrobiopterin => Dihydrobiopterin. 4a-Hydroxytetrahydrobiopterin <=> Dihydrobiopterin + H2O (R04734, EC 4.2.1.96). Catalysed by 4a-hydroxytetrahydrobiopterin dehydratase: W01_24530.
- 7,8-Dihydrobiopterin => Tetrahydrobiopterin. Tetrahydrobiopterin + NADP+ <=> 7,8-Dihydrobiopterin + NADPH + H+ (R11765, EC 1.5.1.3, 1.5.1.33). Catalysed by dihydrofolate reductase: dfrA; pteridine reductase: ptr1 (W01_16360).
- Molybdoenzyme molybdenum cofactor => Guanylyl molybdenum cofactor. Molybdoenzyme molybdenum cofactor + GTP <=> Guanylyl molybdenum cofactor + Diphosphate (R11581, EC 2.7.7.77). Catalysed by molybdenum cofactor guanylyltransferase: mobA (W01_04780).
- Chorismate => 4-Amino-4-deoxychorismate. Chorismate + L-Glutamine <=> 4-Amino-4-deoxychorismate + L-Glutamate (R01716, EC 2.6.1.85). Catalysed by para-aminobenzoate synthetase component I: pabB (W01_13250).
- 4-Amino-4-deoxychorismate => 4-Aminobenzoate. 4-Amino-4-deoxychorismate <=> 4-Aminobenzoate + Pyruvate (R05553, EC 4.1.3.38). Catalysed by 4-amino-4-deoxychorismate lyase: pabC (W01_21390).
- Biopterin => Tetrahydrobiopterin. Tetrahydrobiopterin + 2 NADP+ <=> Biopterin + 2 NADPH + 2 H+ (R01812, EC 1.5.1.33). Catalysed by pteridine reductase: ptr1.
- Biopterin => 7,8-Dihydrobiopterin. 7,8-Dihydrobiopterin + NADP+ <=> Biopterin + NADPH + H+ (R12644, EC 1.5.1.33). Catalysed by pteridine reductase: ptr1.
- THF-polyglutamate <=> THF-polyglutamate. ATP + THF-polyglutamate(n) + L-Glutamate <=> ADP + Orthophosphate + THF-polyglutamate(n+1) (R04241, EC 6.3.2.17). Catalysed by dihydrofolate synthase / folylpolyglutamate synthase: W01_25610.

## Modules complete in this genome
- Tetrahydrofolate biosynthesis, GTP => THF (M00126)
- Molybdenum cofactor biosynthesis, GTP => molybdenum cofactor (M00880)
- PreQ1 biosynthesis, GTP => 7-Aminomethyl-7-deazaguanine (M00988)
